Base excision repair - Ralstonia syzygii subsp. celebesensis
KEGG pathway rsg03410
Organism: Ralstonia syzygii subsp. celebesensis (Prokaryotes > Bacteria > Betaproteobacteria > Ralstonia)
Projected from a reference pathway through KEGG orthologs, so not all of it need apply to this organism.
Only part of this genome's gene assignments is listed here.
Class: Genetic Information Processing > Replication and repair

Genes
xth (JK151_01335): exodeoxyribonuclease III [K01142; EC 3.1.11.2]
xth (JK151_05950): exodeoxyribonuclease III [K01142; EC 3.1.11.2]
JK151_04605: DNA-3-methyladenine glycosylase I [K01246; EC 3.2.2.20]
JK151_07520: DNA-3-methyladenine glycosylase 2 family protein [K01247; EC 3.2.2.21]
ligA (JK151_11315): NAD-dependent DNA ligase LigA [K01972; EC 6.5.1.2]
polA (JK151_08400): DNA polymerase I [K02335; EC 2.7.7.7]
mutY (JK151_03365): A/G-specific adenine glycosylase [K03575; EC 3.2.2.31]
JK151_15435: uracil-DNA glycosylase [K03648; EC 3.2.2.27]
recJ (JK151_09515): single-stranded-DNA-specific exonuclease [K07462; EC 3.1.-.-]
mutM (JK151_03375): bifunctional DNA-formamidopyrimidine glycosylase/DNA-(apurinic or apyrimidinic site) lyase [K10563; EC 3.2.2.23, 4.2.99.18]
nth (JK151_19575): endonuclease III [K10773; EC 3.2.2.-, 4.2.99.18]
